MapMan bin: Coenzyme metabolism > coenzyme A biosynthesis > pantothenate biosynthesis > pantoate:beta-alanine ligase
Species: Capsicum annuum
Database: MapMan bin assignment (PLAZA 5.0)
Identifier: 7.4.1.2
Parent bin: Coenzyme metabolism > coenzyme A biosynthesis > pantothenate biosynthesis

Genes assigned to this bin (1):
- CAN.G1273.33
